Organism: Glycine max
Source: MapMan bin assignment (PLAZA 5.0)

Genes assigned to this bin (15):
- LOC100780047 (serine/threonine-protein phosphatase PP1)
- LOC100783178 (serine/threonine-protein phosphatase PP1-like)
- LOC100790490 (serine/threonine-protein phosphatase PP1)
- LOC100791655 (serine/threonine-protein phosphatase PP1)
- LOC100794578 (serine/threonine-protein phosphatase PP1)
- LOC100799218 (serine/threonine-protein phosphatase PP1-like)
- LOC100803420 (serine/threonine-protein phosphatase PP1)
- LOC100804212 (serine/threonine-protein phosphatase PP1)
- LOC100805030 (serine/threonine-protein phosphatase PP1)
- LOC100807069 (serine/threonine-protein phosphatase PP1 isozyme 4-like)
- LOC100808597 (serine/threonine-protein phosphatase PP1)
- LOC100811593 (serine/threonine-protein phosphatase PP1 isozyme 4-like)
- LOC100813763 (serine/threonine-protein phosphatase PP1-like)
- LOC100813792 (serine/threonine-protein phosphatase PP1)
- LOC100816262 (serine/threonine-protein phosphatase PP1-like)

MapMan bin: Protein modification > phosphorylation > protein serine/threonine phosphatase superfamily > PPP Fe-Zn-dependent phosphatase families > PP1-class phosphatase
Identifier: 18.4.25.1.1
Parent bin: Protein modification > phosphorylation > protein serine/threonine phosphatase superfamily > PPP Fe-Zn-dependent phosphatase families
